Organism: Cucumis sativus L.
Source: MapMan bin assignment (PLAZA 5.0)

Genes assigned to this bin (4):
CsaV3_1G039980, CsaV3_3G023440, CsaV3_3G023460, CsaV3_4G004200

MapMan bin: Cellular respiration > glycolysis > cytosolic glycolysis > phosphofructokinase activities > ATP-dependent phosphofructokinase
Identifier: 2.1.1.1.1
Parent bin: Cellular respiration > glycolysis > cytosolic glycolysis > phosphofructokinase activities
